Terpenoid biosynthesis in Metarhizium guizhouense ARSEF 977

Class: Secondary metabolite biosynthesis. Proteins placed by automatic annotation (unreviewed entries).

Other members. Genes: MGU_09941 (A0A0B4GST8), MGU_04116 (A0A0B4H0Z9), MGU_08332 (A0A0B4HXZ9)
